Organism: Elaeis guineensis
Source: MapMan bin assignment (PLAZA 5.0)

Genes assigned to this bin (4):
p5.00_sc00003_p0303, p5.00_sc00015_p0035, p5.00_sc00018_p0010, p5.00_sc00059_p0097

MapMan bin: Multi-process regulation > Programmed Cell Death (PCD) system > PCD regulatory protein (CAD1)
Identifier: 27.2.11
Parent bin: Multi-process regulation > Programmed Cell Death (PCD) system
